MapMan bin: Multi-process regulation > phosphatidylinositol and inositol phosphate system > degradation > phosphoinositide 3-phosphatase (PTEN)
Species: Brachypodium distachyon
Database: MapMan bin assignment (PLAZA 5.0)
Identifier: 27.5.2.5
Parent bin: Multi-process regulation > phosphatidylinositol and inositol phosphate system > degradation

Genes assigned to this bin (1):
- LOC100846535 (phosphatidylinositol 3,4,5-trisphosphate 3-phosphatase and protein-tyrosine-phosphatase PTEN2A)
